Organism: Zostera marina
Source: MapMan bin assignment (PLAZA 5.0)

Genes assigned to this bin (1):
- Zosma05g11900

MapMan bin: Cell wall organisation > cellulose > cellulose synthase complex (CSC) > microtubule-dependent CSC insertion > regulatory protein (CMU)
Identifier: 21.1.1.4.3
Parent bin: Cell wall organisation > cellulose > cellulose synthase complex (CSC) > microtubule-dependent CSC insertion
